Protein biosynthesis > organelle machinery > plastidial ribosome biogenesis > small ribosomal subunit proteome > component cS22
Cucumis sativus, MapMan bin assignment (MapMan store resource 536)

Identifier: 17.6.2.3.22
Parent bin: Protein biosynthesis > organelle machinery > plastidial ribosome biogenesis > small ribosomal subunit proteome

Genes assigned to this bin (1):
- csav3_7g031350
